Glycerol degradation via glycerol kinase pathway in Flavobacterium gillisiae

Class: Polyol metabolism. Proteins placed by automatic annotation (unreviewed entries).

Sub-pathway: sn-glycerol 3-phosphate from glycerol
Step 1 of 1: glycerol kinase (EC 2.7.1.30). Genes: glpK (SAMN05443667_101410, A0A1H3X7U5)
  glycerol + ATP = sn-glycerol 3-phosphate + ADP + H(+) [RHEA:21644]
